Lipoic acid metabolism - Parageobacillus toebii NBRC 107807
KEGG pathway ptb00785
Organism: Parageobacillus toebii NBRC 107807 (Prokaryotes > Bacteria > Bacilli > Parageobacillus)
Genes are placed on KEGG's reference pathway by orthology. The organism may not use every step.
Class: Metabolism > Metabolism of cofactors and vitamins

## Pyruvate oxidation, pyruvate => acetyl-CoA (module M00307, complete in this genome)
1) Pyruvate + Thiamin diphosphate => 2-(alpha-Hydroxyethyl)thiamine diphosphate. Pyruvate + Thiamin diphosphate <=> 2-(alpha-Hydroxyethyl)thiamine diphosphate + CO2 (R00014, EC 1.2.4.1). Catalysed by pyruvate dehydrogenase E1 component subunit alpha: pdhA (DER53_03680), pdhA (DER53_09340); pyruvate dehydrogenase E1 component subunit beta: DER53_03675, pdhB (DER53_09345).
2) 2-(alpha-Hydroxyethyl)thiamine diphosphate + Enzyme N6-(lipoyl)lysine <=> [Dihydrolipoyllysine-residue acetyltransferase] S-acetyldihydrolipoyllysine + Thiamin diphosphate (R03270, EC 1.2.4.1). Catalysed by pyruvate dehydrogenase E1 component subunit alpha: pdhA; pyruvate dehydrogenase E1 component subunit beta: DER53_03675, pdhB.
3) [Dihydrolipoyllysine-residue acetyltransferase] S-acetyldihydrolipoyllysine => Acetyl-CoA + Enzyme N6-(dihydrolipoyl)lysine. Acetyl-CoA + Enzyme N6-(dihydrolipoyl)lysine <=> CoA + [Dihydrolipoyllysine-residue acetyltransferase] S-acetyldihydrolipoyllysine (R02569, EC 2.3.1.12). Catalysed by pyruvate dehydrogenase E2 component (dihydrolipoyllysine-residue acetyltransferase): DER53_03685, DER53_09350, DER53_11280.
  Alternative to steps 1-3: Pyruvate => Acetyl-CoA. Pyruvate + CoA + NAD+ <=> Acetyl-CoA + CO2 + NADH + H+ (R00209, EC 1.2.1.104). Catalysed by pyruvate dehydrogenase E1 component subunit alpha: pdhA; pyruvate dehydrogenase E1 component subunit beta: DER53_03675, pdhB; dihydrolipoyl dehydrogenase: lpdA (DER53_09355), lpdA (DER53_14710), lpdA (DER53_16325); pyruvate dehydrogenase E2 component (dihydrolipoyllysine-residue acetyltransferase): DER53_03685, DER53_09350, DER53_11280.
4) Enzyme N6-(dihydrolipoyl)lysine <=> Enzyme N6-(lipoyl)lysine. Enzyme N6-(dihydrolipoyl)lysine + NAD+ <=> Enzyme N6-(lipoyl)lysine + NADH + H+ (R07618, EC 1.8.1.4). Catalysed by dihydrolipoyl dehydrogenase: lpdA.

## Glycine cleavage system (module M00621, complete in this genome)
1) Glycine + Lipoylprotein <=> [Protein]-S8-aminomethyldihydrolipoyllysine + CO2 (R03425, EC 1.4.4.2). Catalysed by glycine cleavage system P protein (glycine dehydrogenase) subunit 1: DER53_16590; glycine cleavage system P protein (glycine dehydrogenase) subunit 2: DER53_16585.
2) [Protein]-S8-aminomethyldihydrolipoyllysine + Tetrahydrofolate <=> Dihydrolipoylprotein + 5,10-Methylenetetrahydrofolate + Ammonia (R04125, EC 2.1.2.10). Catalysed by glycine cleavage system T protein (aminomethyltransferase): gcvT (DER53_16595).
3) Dihydrolipoylprotein <=> Lipoylprotein. Dihydrolipoylprotein + NAD+ <=> Lipoylprotein + NADH + H+ (R03815, EC 1.8.1.4). Catalysed by dihydrolipoyl dehydrogenase: lpdA.
4) From the substrate of step 2: Glycine + Tetrahydrofolate => Ammonia + 5,10-Methylenetetrahydrofolate. Glycine + Tetrahydrofolate + NAD+ <=> 5,10-Methylenetetrahydrofolate + Ammonia + CO2 + NADH + H+ (R01221, EC 1.4.1.27). Catalysed by glycine cleavage system P protein (glycine dehydrogenase) subunit 1: DER53_16590; glycine cleavage system P protein (glycine dehydrogenase) subunit 2: DER53_16585; dihydrolipoyl dehydrogenase: lpdA; glycine cleavage system T protein (aminomethyltransferase): gcvT; glycine cleavage system H protein: gcvH (DER53_02445).

## Lipoic acid biosynthesis, animals and bacteria, octanoyl-ACP => dihydrolipoyl-H => dihydrolipoyl-E2 (module M00883, complete in this genome)
1) Octanoyl-[acp] => [Glycine cleavage system H]-N6-octanoyl-L-lysine. Octanoyl-[acp] + Glycine cleavage system H <=> [Glycine cleavage system H]-N6-octanoyl-L-lysine + Acyl-carrier protein (R12428, EC 2.3.1.181). Catalysed by lipoyl(octanoyl) transferase: DER53_16565.
2) [Glycine cleavage system H]-N6-octanoyl-L-lysine => Dihydrolipoylprotein. [Glycine cleavage system H]-N6-octanoyl-L-lysine + [Fe-S] cluster scaffold protein carrying a [4Fe-4S]2+ cluster + 2 S-Adenosyl-L-methionine + 2 Reduced [2Fe-2S] ferredoxin + 8 H+ <=> Dihydrolipoylprotein + [Fe-S] cluster scaffold protein + 2 Hydrogen sulfide + 4 Fe2+ + 2 L-Methionine + 2 5'-Deoxyadenosine + 2 Oxidized [2Fe-2S] ferredoxin (R12424, EC 2.8.1.8). Catalysed by lipoyl synthase: lipA (DER53_02305).
3) Dihydrolipoylprotein => Enzyme N6-(dihydrolipoyl)lysine. Dihydrolipoylprotein + Lipoyl-carrier protein E2 <=> Glycine cleavage system H + Enzyme N6-(dihydrolipoyl)lysine (R12432, EC 2.3.1.204). Catalysed by lipoyl-[GcvH]:protein N-lipoyltransferase: DER53_04320.

## Further reactions
  [Lipoyl-carrier protein E2]-N6-octanoyl-L-lysine => Enzyme N6-(dihydrolipoyl)lysine. [Lipoyl-carrier protein E2]-N6-octanoyl-L-lysine + [Fe-S] cluster scaffold protein carrying a [4Fe-4S]2+ cluster + 2 S-Adenosyl-L-methionine + 2 Reduced [2Fe-2S] ferredoxin + 8 H+ <=> Enzyme N6-(dihydrolipoyl)lysine + [Fe-S] cluster scaffold protein + 2 Hydrogen sulfide + 4 Fe2+ + 2 L-Methionine + 2 5'-Deoxyadenosine + 2 Oxidized [2Fe-2S] ferredoxin (R12423, EC 2.8.1.8). Catalysed by lipoyl synthase: lipA.
  Links Enzyme N6-(dihydrolipoyl)lysine + 2-Methylpropanoyl-CoA and [Dihydrolipoyllysine-residue (2-methylpropanoyl)transferase] S-(2-methylpropanoyl)dihydrolipoyllysine. 2-Methylpropanoyl-CoA + Enzyme N6-(dihydrolipoyl)lysine <=> CoA + [Dihydrolipoyllysine-residue (2-methylpropanoyl)transferase] S-(2-methylpropanoyl)dihydrolipoyllysine (R02662, EC 2.3.1.168). Catalysed by 2-oxoisovalerate dehydrogenase E2 component (dihydrolipoyl transacylase): DER53_14715, DER53_16310.
  Links Enzyme N6-(dihydrolipoyl)lysine + (S)-2-Methylbutanoyl-CoA and [Dihydrolipoyllysine-residue (2-methylpropanoyl)transferase] S-(2-methylbutanoyl)dihydrolipoyllysine. (S)-2-Methylbutanoyl-CoA + Enzyme N6-(dihydrolipoyl)lysine <=> CoA + [Dihydrolipoyllysine-residue (2-methylpropanoyl)transferase] S-(2-methylbutanoyl)dihydrolipoyllysine (R03174, EC 2.3.1.168). Catalysed by 2-oxoisovalerate dehydrogenase E2 component (dihydrolipoyl transacylase): DER53_14715, DER53_16310.
  Links Enzyme N6-(dihydrolipoyl)lysine + 3-Methylbutanoyl-CoA and [Dihydrolipoyllysine-residue (2-methylpropanoyl)transferase] S-(3-methylbutanoyl)dihydrolipoyllysine. 3-Methylbutanoyl-CoA + Enzyme N6-(dihydrolipoyl)lysine <=> CoA + [Dihydrolipoyllysine-residue (2-methylpropanoyl)transferase] S-(3-methylbutanoyl)dihydrolipoyllysine (R04097, EC 2.3.1.168). Catalysed by 2-oxoisovalerate dehydrogenase E2 component (dihydrolipoyl transacylase): DER53_14715, DER53_16310.
  2-Oxoglutarate + Thiamin diphosphate => 3-Carboxy-1-hydroxypropyl-ThPP. 2-Oxoglutarate + Thiamin diphosphate <=> 3-Carboxy-1-hydroxypropyl-ThPP + CO2 (R00621, EC 1.2.4.2). Catalysed by 2-oxoglutarate dehydrogenase E1 component: DER53_09155.
  3-Carboxy-1-hydroxypropyl-ThPP + Enzyme N6-(lipoyl)lysine <=> [Dihydrolipoyllysine-residue succinyltransferase] S-succinyldihydrolipoyllysine + Thiamin diphosphate (R03316, EC 1.2.4.2). Catalysed by 2-oxoglutarate dehydrogenase E1 component: DER53_09155.
  Links Thiamin diphosphate + 3-Methyl-2-oxobutanoic acid and 2-Methyl-1-hydroxypropyl-ThPP. 3-Methyl-2-oxobutanoic acid + Thiamin diphosphate <=> 2-Methyl-1-hydroxypropyl-ThPP + CO2 (R07599, EC 1.2.4.4). Catalysed by 2-oxoisovalerate dehydrogenase E1 component subunit alpha: pdhA (DER53_14725), DER53_16320; 2-oxoisovalerate dehydrogenase E1 component subunit beta: DER53_14720, DER53_16315.
  Links 2-Methyl-1-hydroxypropyl-ThPP + Enzyme N6-(lipoyl)lysine and Thiamin diphosphate + [Dihydrolipoyllysine-residue (2-methylpropanoyl)transferase] S-(2-methylpropanoyl)dihydrolipoyllysine. 2-Methyl-1-hydroxypropyl-ThPP + Enzyme N6-(lipoyl)lysine <=> [Dihydrolipoyllysine-residue (2-methylpropanoyl)transferase] S-(2-methylpropanoyl)dihydrolipoyllysine + Thiamin diphosphate (R07600, EC 1.2.4.4). Catalysed by 2-oxoisovalerate dehydrogenase E1 component subunit alpha: pdhA, DER53_16320; 2-oxoisovalerate dehydrogenase E1 component subunit beta: DER53_14720, DER53_16315.
  Links Thiamin diphosphate + 4-Methyl-2-oxopentanoate and 3-Methyl-1-hydroxybutyl-ThPP. 4-Methyl-2-oxopentanoate + Thiamin diphosphate <=> 3-Methyl-1-hydroxybutyl-ThPP + CO2 (R07601, EC 1.2.4.4). Catalysed by 2-oxoisovalerate dehydrogenase E1 component subunit alpha: pdhA, DER53_16320; 2-oxoisovalerate dehydrogenase E1 component subunit beta: DER53_14720, DER53_16315.
  Links 3-Methyl-1-hydroxybutyl-ThPP + Enzyme N6-(lipoyl)lysine and Thiamin diphosphate + [Dihydrolipoyllysine-residue (2-methylpropanoyl)transferase] S-(3-methylbutanoyl)dihydrolipoyllysine. 3-Methyl-1-hydroxybutyl-ThPP + Enzyme N6-(lipoyl)lysine <=> [Dihydrolipoyllysine-residue (2-methylpropanoyl)transferase] S-(3-methylbutanoyl)dihydrolipoyllysine + Thiamin diphosphate (R07602, EC 1.2.4.4). Catalysed by 2-oxoisovalerate dehydrogenase E1 component subunit alpha: pdhA, DER53_16320; 2-oxoisovalerate dehydrogenase E1 component subunit beta: DER53_14720, DER53_16315.
  Links Thiamin diphosphate + (S)-3-Methyl-2-oxopentanoic acid and 2-Methyl-1-hydroxybutyl-ThPP. (S)-3-Methyl-2-oxopentanoic acid + Thiamin diphosphate <=> 2-Methyl-1-hydroxybutyl-ThPP + CO2 (R07603, EC 1.2.4.4). Catalysed by 2-oxoisovalerate dehydrogenase E1 component subunit alpha: pdhA, DER53_16320; 2-oxoisovalerate dehydrogenase E1 component subunit beta: DER53_14720, DER53_16315.
  Links 2-Methyl-1-hydroxybutyl-ThPP + Enzyme N6-(lipoyl)lysine and Thiamin diphosphate + [Dihydrolipoyllysine-residue (2-methylpropanoyl)transferase] S-(2-methylbutanoyl)dihydrolipoyllysine. 2-Methyl-1-hydroxybutyl-ThPP + Enzyme N6-(lipoyl)lysine <=> [Dihydrolipoyllysine-residue (2-methylpropanoyl)transferase] S-(2-methylbutanoyl)dihydrolipoyllysine + Thiamin diphosphate (R07604, EC 1.2.4.4). Catalysed by 2-oxoisovalerate dehydrogenase E1 component subunit alpha: pdhA, DER53_16320; 2-oxoisovalerate dehydrogenase E1 component subunit beta: DER53_14720, DER53_16315.
  [Dihydrolipoyllysine-residue succinyltransferase] S-glutaryldihydrolipoyllysine => Enzyme N6-(dihydrolipoyl)lysine + Glutaryl-CoA. Glutaryl-CoA + Enzyme N6-(dihydrolipoyl)lysine <=> CoA + [Dihydrolipoyllysine-residue succinyltransferase] S-glutaryldihydrolipoyllysine (R02571, EC 2.3.1.61). Catalysed by 2-oxoglutarate dehydrogenase E2 component (dihydrolipoamide succinyltransferase): odhB (DER53_09160).
  [Dihydrolipoyllysine-residue succinyltransferase] S-succinyldihydrolipoyllysine => Succinyl-CoA + Enzyme N6-(dihydrolipoyl)lysine. Succinyl-CoA + Enzyme N6-(dihydrolipoyl)lysine <=> CoA + [Dihydrolipoyllysine-residue succinyltransferase] S-succinyldihydrolipoyllysine (R02570, EC 2.3.1.61). Catalysed by 2-oxoglutarate dehydrogenase E2 component (dihydrolipoamide succinyltransferase): odhB.
  (R)-Lipoate => Lipoyl-AMP. ATP + (R)-Lipoate <=> Diphosphate + Lipoyl-AMP (R07770, EC 6.3.1.20). Catalysed by lipoate---protein ligase: DER53_13105.
  Octanoic acid => [Lipoyl-carrier protein E2]-N6-octanoyl-L-lysine. ATP + Octanoic acid + Lipoyl-carrier protein E2 <=> [Lipoyl-carrier protein E2]-N6-octanoyl-L-lysine + AMP + Diphosphate (R12429, EC 6.3.1.20). Catalysed by lipoate---protein ligase: DER53_13105.
  (R)-Lipoate => Lipoylprotein. ATP + (R)-Lipoate + Glycine cleavage system H <=> Lipoylprotein + AMP + Diphosphate (R12433, EC 6.3.1.20). Catalysed by lipoate---protein ligase: DER53_13105.
  Dihydrolipoate => Dihydrolipoyl-AMP. ATP + Dihydrolipoate <=> Dihydrolipoyl-AMP + Diphosphate (R12434). Catalysed by lipoate---protein ligase: DER53_13105.
  (R)-Lipoate => Enzyme N6-(lipoyl)lysine. ATP + (R)-Lipoate + Lipoyl-carrier protein E2 <=> Enzyme N6-(lipoyl)lysine + AMP + Diphosphate (R12449, EC 6.3.1.20). Catalysed by lipoate---protein ligase: DER53_13105.

## Modules complete in this genome
  Glycine cleavage system (M00621)
  Pyruvate oxidation, pyruvate => acetyl-CoA (M00307)
  Lipoic acid biosynthesis, animals and bacteria, octanoyl-ACP => dihydrolipoyl-H => dihydrolipoyl-E2 (M00883)
